Organism: Saccharum spontaneum
Source: MapMan bin assignment (PLAZA 5.0)

Genes assigned to this bin (12):
Sspon.03G0009900-3C, Sspon.03G0009900-1T, Sspon.03G0024330-2B, Sspon.07G0005550-1P, Sspon.03G0009900-2B, Sspon.07G0005550-1A, Sspon.03G0024330-4D, Sspon.03G0024330-1P, Sspon.03G0009900-4D, Sspon.03G0024330-3C, Sspon.03G0024330-1A, Sspon.03G0009900-1A

MapMan bin: Solute transport > primary active transport > V-type ATPase complex > peripheral V1 subcomplex > subunit E
Identifier: 24.1.1.2.5
Parent bin: Solute transport > primary active transport > V-type ATPase complex > peripheral V1 subcomplex
